Fatty Acid Metabolism in Thermodesulfobacterium hveragerdense DSM 12571
Subsystem of EMBL GEMs Thermodesulfobacterium hveragerdense DSM 12571, a genome-scale metabolic model of Thermodesulfobacterium hveragerdense DSM 12571. It holds 5 reactions.
The model file names no subsystems; reactions are grouped by the subsystem or pathway that their identifiers have in BiGG, VMH, KEGG or MetaCyc, so a group may be only a fragment of its pathway.

reaction | equation | compartment | EC | gene rule | PMID
FAO11 | ATP + 8 CoA + 6 FAD + 7 H2O + Hexadecenoate (n-C16:1) + 7 NAD+ => 8 Acetyl-CoA + AMP + 6 FADH2 + 7 H+ + 7 NADH + Diphosphate | cytosol | - | - | -
PLIPA1E160 | H2O + Phosphatidylethanolamine (dihexadecanoyl, n-C16:0) => 2-Acyl-sn-glycero-3-phosphoethanolamine (n-C16:0) + H+ + Hexadecanoate (n-C16:0) | cytosol | 3.1.1.32 | - | -
FAO2: Fatty acid oxidation (n-C16:0) | ATP + 8 CoA + 7 FAD + 7 H2O + Hexadecanoate (n-C16:0) + 7 NAD+ => 8 Acetyl-CoA + AMP + 7 FADH2 + 7 H+ + 7 NADH + Diphosphate | cytosol | - | - | -
PLIPA1E180 | H2O + Phosphatidylethanolamine (dioctadecanoyl, n-C18:0) => 2-Acyl-sn-glycero-3-phosphoethanolamine (n-C18:0) + H+ + Octadecanoate (n-C18:0) | cytosol | 3.1.1.32 | - | -
FAO3: Fatty acid oxidation (octadecanoate) | ATP + 9 CoA + 8 FAD + 8 H2O + 8 NAD+ + Octadecanoate (n-C18:0) => 9 Acetyl-CoA + AMP + 8 FADH2 + 8 H+ + 8 NADH + Diphosphate | cytosol | - | - | -